A KEGG organism pathway
Organism: Candidatus Methylacidiphilum fumarolicum (Prokaryotes > Bacteria > Verrucomicrobiota > Methylacidiphilum)
The steps and any description are KEGG's general ones. This genome's genes are matched to them by orthology.

## Reaction sequence 1
1) L-Aspartate => Iminoaspartate. L-Aspartate + Oxygen <=> Iminoaspartate + Hydrogen peroxide (R00481, EC 1.4.3.16). Catalysed by L-aspartate oxidase: nadB (MFUM_1118).
2) Iminoaspartate => Quinolinate. Quinolinate + 2 H2O + Orthophosphate <=> Iminoaspartate + Glycerone phosphate (R04292, EC 2.5.1.72). Catalysed by quinolinate synthase: nadA (MFUM_0006).
3) Quinolinate => Nicotinate D-ribonucleotide. Nicotinate D-ribonucleotide + Diphosphate + CO2 <=> Quinolinate + 5-Phospho-alpha-D-ribose 1-diphosphate (R03348, EC 2.4.2.19). Catalysed by nicotinate-nucleotide pyrophosphorylase (carboxylating): nadC (MFUM_2450).
4) Nicotinate D-ribonucleotide <=> Deamino-NAD+. ATP + Nicotinate D-ribonucleotide <=> Diphosphate + Deamino-NAD+ (R03005, EC 2.7.7.18). Catalysed by nicotinate-nucleotide adenylyltransferase: nadD (MFUM_1637).
5) Deamino-NAD+ => NAD+. ATP + Deamino-NAD+ + L-Glutamine + H2O <=> AMP + Diphosphate + NAD+ + L-Glutamate (R00257, EC 6.3.5.1). Catalysed by NAD+ synthase (glutamine-hydrolysing): nadE (MFUM_1805).

## Further reactions
  Succinate semialdehyde => Succinate. Succinate semialdehyde + NAD+ + H2O <=> Succinate + NADH + H+ (R00713, EC 1.2.1.16). Catalysed by succinate-semialdehyde dehydrogenase / glutarate-semialdehyde dehydrogenase: gabD (MFUM_2024).
  Succinate semialdehyde => Succinate. Succinate semialdehyde + NADP+ + H2O <=> Succinate + NADPH + H+ (R00714, EC 1.2.1.16, 1.2.1.79). Catalysed by succinate-semialdehyde dehydrogenase / glutarate-semialdehyde dehydrogenase: gabD.
  Nicotinate D-ribonucleotide <=> Nicotinate. Nicotinate D-ribonucleotide + Diphosphate + ADP + Orthophosphate <=> Nicotinate + 5-Phospho-alpha-D-ribose 1-diphosphate + ATP + H2O + H+ (R01724, EC 6.3.4.21). Catalysed by nicotinate phosphoribosyltransferase: pncB (MFUM_1073).
  Deamino-NAD+ => Nicotinate D-ribonucleotide. Deamino-NAD+ + H2O <=> AMP + Nicotinate D-ribonucleotide (R03004, EC 3.6.1.9). Catalysed by nucleoside triphosphate diphosphatase: mazG (MFUM_1917).
  NAD+ => Nicotinamide D-ribonucleotide. NAD+ + H2O <=> AMP + Nicotinamide D-ribonucleotide (R00103, EC 3.6.1.9). Catalysed by nucleoside triphosphate diphosphatase: mazG.
  Nicotinamide D-ribonucleotide <=> NAD+. ATP + Nicotinamide D-ribonucleotide <=> Diphosphate + NAD+ (R00137, EC 2.7.7.18). Catalysed by nicotinate-nucleotide adenylyltransferase: nadD.
  NAD+ => NADP+. ATP + NAD+ <=> ADP + NADP+ (R00104, EC 2.7.1.23). Catalysed by NAD+ kinase: nadK (MFUM_0306).
  NAD+ <=> NADP+. NADPH + NAD+ + H+ <=> NADP+ + NADH + H+ (R13176, EC 7.1.1.1). Catalysed by proton-translocating NAD(P)+ transhydrogenase subunit beta: pntB (MFUM_1771).

Name of this pathway: Nicotinate and nicotinamide metabolism - Candidatus Methylacidiphilum fumarolicum
KEGG pathway mfh00760
Class: Metabolism > Metabolism of cofactors and vitamins

## Modules complete in this genome
  NAD biosynthesis, aspartate => quinolinate => NAD (M00115)
